FAD biosynthesis in Paenibacillus albicereus

Class: Cofactor biosynthesis. Proteins placed by automatic annotation (unreviewed entries).

Sub-pathway: FAD from FMN
Step 1 of 1: FAD synthase (EC 2.7.7.2); riboflavin kinase (EC 2.7.1.26). Genes: HGI30_12175 (A0A6H2GXU6)
  FMN + ATP + H(+) = FAD + diphosphate [RHEA:17237]
  riboflavin + ATP = FMN + ADP + H(+) [RHEA:14357]
